2758443.3 (emmamglass/ProbioticsAndWomensHealth): Glyoxylate and dicarboxylate metabolism
Organism: Mixta mediterraneensis
14 reactions and 27 genes.
The model file names no subsystems; reactions are grouped by the subsystem or pathway that their identifiers have in BiGG, VMH, KEGG or MetaCyc, so a group may be only a fragment of its pathway.
Identifiers like kln:LH22_12495 are KEGG genes, often of other species, which seem to stand in for this genome's matching genes.

1. Glycolaldehyde Dehydrogenase, EC 1.2.1.21
   H2O + NAD + Glycolaldehyde → NADH + 2 H+ + Glycolate  (cytosol)
   Genes: kln:LH22_12495

2. Glyoxylate Reductase (Nadp+), EC 1.1.1.26, 1.1.1.79
   Glycolate + NADP ⇌ Glyoxalate + NADPH + H+  (cytosol)
   Genes: pagg:AL522_04610 or pva:Pvag_1013

3. 2-Keto-4-Hydroxyglutaric Aldolase, EC 4.1.3.16, 4.1.3.42
   4-Hydroxy-2-oxoglutarate ⇌ Pyruvate + Glyoxalate  (cytosol)
   Genes: pans:FCN45_10985

4. Glycolate dehydrogenase (NAD), EC 1.1.1.26, 1.1.1.29, 1.1.99.14
   NAD + Glycolate ⇌ NADH + Glyoxalate + H+  (cytosol)
   Genes: mbd:MEBOL_004466 or pam:PANA_4154

5. (S)-2-Hydroxy-Acid Oxidase, EC 1.1.3.15
   O2 + Glycolate → H2O2 + Glyoxalate  (cytosol)
   Genes: bon:A361_08295

6. (2S)-ethylmalonyl-CoA epimerase, EC 5.1.99.1
   Ethylmalonyl-CoA ⇌ (2R)-ethylmalonyl-CoA  (cytosol)
   Genes: plum:A4R40_21640

7. Phosphoglycolate Phosphatase, Glyoxysomal, EC 3.1.3.18
   2-Phosphoglycolate + H2O → Phosphate + Glycolate  (cytosol)
   Genes: pagc:BEE12_05135 or bme:BMEII0327 or pey:EE896_01920

8. CAT, EC 1.11.1.21, 1.11.1.6
   2 H2O2 → 2 H2O + O2  (cytosol)
   Genes: ege:EM595_2492 or pgz:C2E15_09580

9. Formyltetrahydrofolate Hydrolase, EC 3.5.1.10
   H2O + 10-Formyltetrahydrofolate ⇌ Formate + H+ + Tetrahydrofolate  (cytosol)
   Genes: pdis:D8B20_09350

10. Nad+ Oxidoreductase, EC 1.17.1.9, 1.2.1.2
   Formate + NAD → NADH + CO2  (cytosol)
   Genes: pdis:D8B20_17870 or raq:Rahaq2_5071 or atu:Atu1548 or dtx:ATSB10_32540 or tos:Theos_1375

11. Aminomethyltransferase, EC 1.4.4.2, 1.8.1.4, 2.1.2.10
   Glycine + NAD + Tetrahydrofolate ⇌ NADH + CO2 + NH3 + 5-10-Methylenetetrahydrofolate  (cytosol)
   Genes: age:AA314_08926 or pagc:BEE12_03215 or pao:Pat9b_3185 or pam:PANA_0745 or marn:LN42_00950 or pstw:DSJ_04790

12. (R)-Glycerate:NADP+ oxidoreductase, EC 1.1.1.60
   NADP + Glycerate ⇌ NADPH + H+ + Tartronate semialdehyde  (cytosol)
   Genes: pva:Pvag_2465

13. 2-Hydroxy-3-Oxopropionate Reductase, EC 1.1.1.60
   NAD + Glycerate ⇌ NADH + H+ + Tartronate semialdehyde  (cytosol)
   Genes: pva:Pvag_2465

14. Hydroxypyruvate Aldose-Ketose-Isomerase, EC 5.3.1.22
   Hydroxypyruvate ⇌ Tartronate semialdehyde  (cytosol)
   Genes: hdt:HYPDE_36983

Genes: age:AA314_08926, pagc:BEE12_03215, pao:Pat9b_3185, pam:PANA_0745, marn:LN42_00950, pstw:DSJ_04790, pdis:D8B20_17870, raq:Rahaq2_5071, atu:Atu1548, dtx:ATSB10_32540, tos:Theos_1375, pagg:AL522_04610, pva:Pvag_1013, kln:LH22_12495, plum:A4R40_21640, pagc:BEE12_05135, bme:BMEII0327, pey:EE896_01920, pans:FCN45_10985, bon:A361_08295, ege:EM595_2492, pgz:C2E15_09580, pdis:D8B20_09350, mbd:MEBOL_004466, pam:PANA_4154, pva:Pvag_2465, hdt:HYPDE_36983